LPS core biosynthesis in Arcicella aurantiaca

Class: Bacterial outer membrane biogenesis. Proteins placed by automatic annotation (unreviewed entries).

Member: lipid IVA 3-deoxy-D-manno-octulosonic acid transferase (EC 2.4.99.12). Genes: LV89_02296 (A0A316EDS3)
  lipid IVA (E. coli) + CMP-3-deoxy-beta-D-manno-octulosonate = alpha-Kdo-(2->6)-lipid IVA (E. coli) + CMP + H(+) [RHEA:28066]
